A KEGG organism pathway
Organism: Parerythrobacter aurantius (Prokaryotes > Bacteria > Alphaproteobacteria > Parerythrobacter)
The steps and any description are KEGG's general ones. This genome's genes are matched to them by orthology.
Only part of this genome's gene assignments is listed here.

[Genes]
- rpoD (WAB17_12540): RNA polymerase primary sigma factor [K03086]
- rpoN (WAB17_04950): RNA polymerase sigma-54 factor [K03092]

This pathway is Flagellar assembly - Parerythrobacter aurantius.
KEGG pathway paui02040
Class: Cellular Processes > Cell motility
